Fatty acid metabolism in Drosophila yakuba

Class: Lipid metabolism. Proteins placed by automatic annotation (unreviewed entries).

Other members. Genes: Dyak\GE13298 (Dyak_GE13298, B4PBI3)
